One subsystem of EMBL GEMs Oceanospirillum multiglobuliferum ATCC 33336, a genome-scale metabolic model of Oceanospirillum multiglobuliferum ATCC 33336: 50 reactions and 29 genes.
The model file names no subsystems; reactions are grouped by the subsystem or pathway that their identifiers have in BiGG, VMH, KEGG or MetaCyc, so a group may be only a fragment of its pathway.

- Butanoyl-CoA + Flavin adenine dinucleotide oxidized ⇌ Crotonoyl-CoA + Flavin adenine dinucleotide reduced in the cytosol. Acyl-CoA dehydrogenase (butanoyl-CoA) (EC 1.3.99.3), encoded by WP_078745173.1 or WP_078745423.1 or WP_078745963.1.
- (S)-3-Hydroxybutanoyl-CoA ⇌ Crotonoyl-CoA + H2O in the cytosol. 3-hydroxyacyl-CoA dehydratase (3-hydroxybutanoyl-CoA) (EC 4.2.1.55), encoded by WP_078743729.1 or WP_078745043.1 or WP_078745164.1 or WP_078745172.1 or WP_078745746.1 or WP_078745783.1.
- Flavin adenine dinucleotide oxidized + Hexanoyl-CoA (n-C6:0CoA) ⇌ Flavin adenine dinucleotide reduced + Trans-Hex-2-enoyl-CoA in the cytosol. Acyl-CoA dehydrogenase (hexanoyl-CoA) (EC 1.3.99.3), encoded by WP_078745173.1 or WP_078745423.1 or WP_078745963.1.
- (S)-3-Hydroxyhexanoyl-CoA ⇌ H2O + Trans-Hex-2-enoyl-CoA in the cytosol. 3-hydroxyacyl-CoA dehydratase (3-hydroxyhexanoyl-CoA) (EC 4.2.1.74), encoded by WP_078743729.1 or WP_078745043.1 or WP_078745164.1 or WP_078745172.1 or WP_078745746.1 or WP_078745783.1.
- Flavin adenine dinucleotide oxidized + Octanoyl-CoA (n-C8:0CoA) ⇌ Flavin adenine dinucleotide reduced + Trans-Oct-2-enoyl-CoA in the cytosol. Acyl-CoA dehydrogenase (octanoyl-CoA) (EC 1.3.99.3), encoded by WP_078745173.1 or WP_078745423.1 or WP_078745963.1.
- (S)-3-Hydroxyoctanoyl-CoA ⇌ H2O + Trans-Oct-2-enoyl-CoA in the cytosol. 3-hydroxyacyl-CoA dehydratase (3-hydroxyoctanoyl-CoA) (EC 4.2.1.74), encoded by WP_078743729.1 or WP_078745043.1 or WP_078745164.1 or WP_078745172.1 or WP_078745746.1 or WP_078745783.1.
- Dodecanoyl-CoA (n-C12:0CoA) + Flavin adenine dinucleotide oxidized → Trans-Dodec-2-enoyl-CoA + Flavin adenine dinucleotide reduced in the cytosol. Acyl-CoA dehydrogenase (dodecanoyl-CoA) (EC 1.3.99.3), encoded by WP_078745173.1 or WP_078745423.1 or WP_078745963.1.
- (S)-3-Hydroxydodecanoyl-CoA ⇌ Trans-Dodec-2-enoyl-CoA + H2O in the cytosol. 3-hydroxyacyl-CoA dehydratase (3-hydroxydodecanoyl-CoA) (EC 4.2.1.74), encoded by WP_078743729.1 or WP_078745043.1 or WP_078745164.1 or WP_078745172.1 or WP_078745746.1 or WP_078745783.1.
- Flavin adenine dinucleotide oxidized + Tetradecanoyl-CoA (n-C14:0CoA) ⇌ Flavin adenine dinucleotide reduced + Trans-Tetradec-2-enoyl-CoA in the cytosol. Acyl-CoA dehydrogenase (tetradecanoyl-CoA) (EC 1.3.99.3), encoded by WP_078745173.1 or WP_078745423.1 or WP_078745963.1.
- Tetradecenoyl-CoA (n-C14:1CoA) ⇌ Trans-Tetradec-2-enoyl-CoA in the cytosol. 3-cis-2-trans-enoyl-CoA isomerase (EC 5.3.3.8), encoded by WP_078743729.1 or WP_078745164.1 or WP_078745172.1 or WP_078745783.1 or WP_078746697.1.
- (S)-3-Hydroxytetradecanoyl-CoA ⇌ H2O + Trans-Tetradec-2-enoyl-CoA in the cytosol. 3-hydroxyacyl-CoA dehydratase (3-hydroxytetradecanoyl-CoA) (EC 4.2.1.74), encoded by WP_078743729.1 or WP_078745043.1 or WP_078745164.1 or WP_078745172.1 or WP_078745746.1 or WP_078745783.1.
- Flavin adenine dinucleotide oxidized + Stearoyl-CoA (n-C18:0CoA) ⇌ Flavin adenine dinucleotide reduced + Trans-Octadec-2-enoyl-CoA in the cytosol. Acyl-CoA dehydrogenase (octadecanoyl-CoA), encoded by WP_078745173.1 or WP_078745423.1 or WP_078745963.1.
- Octadecenoyl-CoA (n-C18:1CoA) ⇌ Trans-Octadec-2-enoyl-CoA in the cytosol. 3-cis-2-trans-enoyl-CoA isomerase (EC 5.3.3.8), encoded by WP_078743729.1 or WP_078745164.1 or WP_078745172.1 or WP_078745783.1 or WP_078746697.1.
- (S)-3-Hydroxyoctadecanoyl-CoA ⇌ H2O + Trans-Octadec-2-enoyl-CoA in the cytosol. 3-hydroxyacyl-CoA dehydratase (3-hydroxyoctadecanoyl-CoA) (EC 4.2.1.134), encoded by WP_078743729.1 or WP_078745164.1 or WP_078745172.1 or WP_078745783.1.
- Hexadecenoyl-CoA (n-C16:1CoA) ⇌ Trans-Hexadec-2-enoyl-CoA in the cytosol. 3-cis-2-trans-enoyl-CoA isomerase (EC 5.3.3.8), encoded by WP_078743729.1 or WP_078745164.1 or WP_078745172.1 or WP_078745783.1 or WP_078746697.1.
- Flavin adenine dinucleotide oxidized + Palmitoyl-CoA (n-C16:0CoA) ⇌ Flavin adenine dinucleotide reduced + Trans-Hexadec-2-enoyl-CoA in the cytosol. Acyl-CoA dehydrogenase (hexadecanoyl-CoA) (EC 1.3.99.3), encoded by WP_078745173.1 or WP_078745423.1 or WP_078745963.1.
- (S)-3-Hydroxyhexadecanoyl-CoA ⇌ H2O + Trans-Hexadec-2-enoyl-CoA in the cytosol. 3-hydroxyacyl-CoA dehydratase (3-hydroxyhexadecanoyl-CoA) (EC 4.2.1.74), encoded by WP_078743729.1 or WP_078745043.1 or WP_078745164.1 or WP_078745172.1 or WP_078745746.1 or WP_078745783.1.
- (S)-3-Hydroxybutanoyl-CoA + Nicotinamide adenine dinucleotide → Acetoacetyl-CoA + H+ + Nicotinamide adenine dinucleotide - reduced in the cytosol. 3-hydroxyacyl-CoA dehydrogenase (acetoacetyl-CoA) (EC 1.1.1.35), encoded by WP_078745746.1 or WP_078745962.1 or WP_078746697.1.
- 2 Acetyl-CoA ⇌ Acetoacetyl-CoA + Coenzyme A in the cytosol. Acetyl-CoA C-acetyltransferase (EC 2.3.1.9), encoded by WP_078743855.1 or WP_078743882.1 or WP_078745051.1 or WP_078745747.1 or WP_078745895.1.
- Acetoacetyl-CoA + Coenzyme A → 2 Acetyl-CoA in the cytosol. 3-ketoacyl-CoA thiolase (EC 2.3.1.9), encoded by WP_078745747.1 or WP_078745959.1.
- Acetyl-CoA + Butanoyl-CoA ⇌ 3-Oxohexanoyl-CoA + Coenzyme A in the cytosol. Acetyl-CoA C-acyltransferase (butanoyl-CoA) (r) (EC 2.3.1.9), encoded by WP_078743855.1 or WP_078743882.1 or WP_078745747.1.
- 3-Oxohexanoyl-CoA + H+ + Nicotinamide adenine dinucleotide - reduced ⇌ (S)-3-Hydroxyhexanoyl-CoA + Nicotinamide adenine dinucleotide in the cytosol. 3-hydroxyacyl-CoA dehydrogenase (3-oxohexanoyl-CoA) (EC 1.1.1.35), encoded by WP_078743720.1.
- (S)-3-Hydroxyhexanoyl-CoA + Nicotinamide adenine dinucleotide → 3-Oxohexanoyl-CoA + H+ + Nicotinamide adenine dinucleotide - reduced in the cytosol. 3-hydroxyacyl-CoA dehydrogenase (3-oxohexanoyl-CoA) (EC 1.1.1.35), encoded by WP_078745746.1 or WP_078745962.1 or WP_078746697.1.
- Acetyl-CoA + Hexanoyl-CoA (n-C6:0CoA) ⇌ 3-Oxooctanoyl-CoA + Coenzyme A in the cytosol. Acetyl-CoA C-acyltransferase (hexanoyl-CoA) (r) (EC 2.3.1.9), encoded by WP_078743855.1 or WP_078743882.1 or WP_078745747.1.
- 3-Oxooctanoyl-CoA + H+ + Nicotinamide adenine dinucleotide - reduced ⇌ (S)-3-Hydroxyoctanoyl-CoA + Nicotinamide adenine dinucleotide in the cytosol. 3-hydroxyacyl-CoA dehydrogenase (3-oxooctanoyl-CoA) (EC 1.1.1.35), encoded by WP_078743720.1.
- (S)-3-Hydroxyoctanoyl-CoA + Nicotinamide adenine dinucleotide → 3-Oxooctanoyl-CoA + H+ + Nicotinamide adenine dinucleotide - reduced in the cytosol. 3-hydroxyacyl-CoA dehydrogenase (3-oxooctanoyl-CoA) (EC 1.1.1.35), encoded by WP_078745746.1 or WP_078745962.1 or WP_078746697.1.
- Acetyl-CoA + Octanoyl-CoA (n-C8:0CoA) ⇌ 3-Oxodecanoyl-CoA + Coenzyme A in the cytosol. Acetyl-CoA C-acyltransferase (octanoyl-CoA) (r) (EC 2.3.1.9), encoded by WP_078743855.1 or WP_078743882.1 or WP_078745747.1.
- 3-Oxodecanoyl-CoA + H+ + Nicotinamide adenine dinucleotide - reduced ⇌ (S)-3-Hydroxydecanoyl-CoA + Nicotinamide adenine dinucleotide in the cytosol. 3-hydroxyacyl-CoA dehydrogenase (3-oxodecanoyl-CoA) (EC 1.1.1.35), encoded by WP_078743720.1.
- (S)-3-Hydroxydecanoyl-CoA ⇌ Trans-Dec-2-enoyl-CoA + H2O in the cytosol. 3-hydroxyacyl-CoA dehydratase (3-hydroxydecanoyl-CoA) (EC 4.2.1.74), encoded by WP_078743729.1 or WP_078745043.1 or WP_078745164.1 or WP_078745172.1 or WP_078745746.1 or WP_078745783.1.
- Decanoyl-CoA (n-C10:0CoA) + Flavin adenine dinucleotide oxidized ⇌ Trans-Dec-2-enoyl-CoA + Flavin adenine dinucleotide reduced in the cytosol. Acyl-CoA dehydrogenase (decanoyl-CoA) (EC 1.3.99.3), encoded by WP_078745173.1 or WP_078745423.1 or WP_078745963.1.
- (S)-3-Hydroxydecanoyl-CoA + Nicotinamide adenine dinucleotide → 3-Oxodecanoyl-CoA + H+ + Nicotinamide adenine dinucleotide - reduced in the cytosol. 3-hydroxyacyl-CoA dehydrogenase (3-oxodecanoyl-CoA) (EC 1.1.1.35), encoded by WP_078745746.1 or WP_078745962.1 or WP_078746697.1.
- Acetyl-CoA + Dodecanoyl-CoA (n-C12:0CoA) ⇌ 3-Oxotetradecanoyl-CoA + Coenzyme A in the cytosol. Acetyl-CoA C-acyltransferase (dodecanoyl-CoA) (r) (EC 2.3.1.9), encoded by WP_078743855.1 or WP_078743882.1 or WP_078745747.1.
- 3-Oxotetradecanoyl-CoA + H+ + Nicotinamide adenine dinucleotide - reduced ⇌ (S)-3-Hydroxytetradecanoyl-CoA + Nicotinamide adenine dinucleotide in the cytosol. 3-hydroxyacyl-CoA dehydrogenase (3-oxotetradecanoyl-CoA) (EC 1.1.1.35), encoded by WP_078743720.1.
- (S)-3-Hydroxytetradecanoyl-CoA + Nicotinamide adenine dinucleotide → 3-Oxotetradecanoyl-CoA + H+ + Nicotinamide adenine dinucleotide - reduced in the cytosol. 3-hydroxyacyl-CoA dehydrogenase (3-oxotetradecanoyl-CoA) (EC 1.1.1.35), encoded by WP_078745746.1 or WP_078745962.1 or WP_078746697.1.
- Acetyl-CoA + Tetradecanoyl-CoA (n-C14:0CoA) ⇌ 3-Oxohexadecanoyl-CoA + Coenzyme A in the cytosol. Acetyl-CoA C-acyltransferase (tetradecanoyl-CoA) (r) (EC 2.3.1.9), encoded by WP_078743855.1 or WP_078743882.1 or WP_078745747.1.
- 3-Oxohexadecanoyl-CoA + H+ + Nicotinamide adenine dinucleotide - reduced ⇌ (S)-3-Hydroxyhexadecanoyl-CoA + Nicotinamide adenine dinucleotide in the cytosol. 3-hydroxyacyl-CoA dehydrogenase (3-oxohexadecanoyl-CoA) (EC 1.1.1.35), encoded by WP_078743720.1.
- (S)-3-Hydroxyhexadecanoyl-CoA + Nicotinamide adenine dinucleotide → 3-Oxohexadecanoyl-CoA + H+ + Nicotinamide adenine dinucleotide - reduced in the cytosol. 3-hydroxyacyl-CoA dehydrogenase (3-oxohexadecanoyl-CoA) (EC 1.1.1.35), encoded by WP_078745746.1 or WP_078745962.1 or WP_078746697.1.
- 3-Oxooctadecanoyl-CoA + Coenzyme A ⇌ Acetyl-CoA + Palmitoyl-CoA (n-C16:0CoA) in the cytosol. Acetyl-CoA acyltransferase (hexadecanoyl-CoA), (r), encoded by WP_078743855.1 or WP_078743882.1 or WP_078745747.1.
- Acetyl-CoA + ATP + Bicarbonate → ADP + H+ + Malonyl-CoA + Phosphate in the cytosol. Acetyl-CoA carboxylase (EC 6.4.1.2), encoded by WP_078743859.1 and WP_078743860.1 and WP_078744116.1 and WP_078746110.1.
- Acyl carrier protein + Malonyl-CoA ⇌ Coenzyme A + Malonyl-[acyl-carrier protein] in the cytosol. Malonyl-CoA-ACP transacylase (EC 2.3.1.86), encoded by WP_078745723.1 or (WP_078745723.1 and WP_078745725.1).
- Acetyl-ACP + H+ + Malonyl-[acyl-carrier protein] → Acyl carrier protein + Acetoacetyl-ACP + CO2 in the cytosol. Beta-ketoacyl-ACP synthase (EC 2.3.1.86), encoded by WP_078745553.1 or WP_078745726.1 or WP_078746625.1.
- Acyl carrier protein + Acetyl-CoA ⇌ Acetyl-ACP + Coenzyme A in the cytosol. Acetyl-CoA ACP transacylase (EC 2.3.1.86), encoded by WP_078745553.1 or WP_078746625.1.
- Dodecanoyl-ACP (n-C12:0ACP) + 2 H+ + Malonyl-[acyl-carrier protein] + Nicotinamide adenine dinucleotide phosphate - reduced → (R)-3-Hydroxytetradecanoyl-[acyl-carrier protein] + Acyl carrier protein + CO2 + Nicotinamide adenine dinucleotide phosphate in the cytosol. 3-hydroxy-myristoyl-ACP synthesis, encoded by WP_078745724.1 and WP_078745726.1.
- H+ + Malonyl-[acyl-carrier protein] → Acetyl-ACP + CO2 in the cytosol. Malonyl-ACP decarboxylase (EC 4.1.1.87), encoded by WP_078745553.1.
- (S)-3-Hydroxyoctadecanoyl-CoA + Nicotinamide adenine dinucleotide → 3-Oxooctadecanoyl-CoA + H+ + Nicotinamide adenine dinucleotide - reduced in the cytosol. 3-hydroxyacyl-CoA dehydrogenase (3-oxooctadecanoyl-CoA) (EC 1.1.1.35), encoded by WP_078746697.1.
- 3-Oxododecanoyl-CoA + Coenzyme A → Acetyl-CoA + Decanoyl-CoA (n-C10:0CoA) in the cytosol. Acetyl-CoA C-acyltransferase (decanoyl-CoA) (r) (EC 2.3.1.9), encoded by WP_078743855.1 or WP_078743882.1 or WP_078745747.1.
- H2O + 0.02 CDPdiacylglycerol (E coli) → CMP + 2 H+ + 0.02 Phosphatidate (E.coli) in the cytosol. CDP-Diacylglycerol pyrophostatase (Ecoli), no gene assigned.
- CTP + H+ + 0.02 Phosphatidate (E.coli) ⇌ Diphosphate + 0.02 CDPdiacylglycerol (E coli) in the cytosol. CDP-Diacylglycerol synthetase (Ecoli), encoded by WP_078746100.1.
- 3-Oxododecanoyl-CoA + H+ + Nicotinamide adenine dinucleotide - reduced ⇌ (S)-3-Hydroxydodecanoyl-CoA + Nicotinamide adenine dinucleotide in the cytosol. 3-hydroxyacyl-CoA dehydrogenase (3-oxododecanoyl-CoA) (EC 1.1.1.35), encoded by WP_078743720.1.
- (S)-3-Hydroxydodecanoyl-CoA + Nicotinamide adenine dinucleotide → 3-Oxododecanoyl-CoA + H+ + Nicotinamide adenine dinucleotide - reduced in the cytosol. 3-hydroxyacyl-CoA dehydrogenase (3-oxododecanoyl-CoA) (EC 1.1.1.35), encoded by WP_078745746.1 or WP_078745962.1 or WP_078746697.1.

Genes: WP_078743855.1, WP_078743882.1, WP_078745051.1, WP_078745747.1, WP_078745895.1, WP_078743859.1, WP_078743860.1, WP_078744116.1, WP_078746110.1, WP_078745173.1, WP_078745423.1, WP_078745963.1, WP_078745553.1, WP_078746625.1, WP_078743729.1, WP_078745164.1, WP_078745172.1, WP_078745783.1, WP_078746697.1, WP_078746100.1, WP_078745043.1, WP_078745746.1, WP_078745962.1, WP_078743720.1, WP_078745726.1, WP_078745724.1, WP_078745959.1, WP_078745723.1, WP_078745725.1

Subsystem: Membrane Lipid Metabolism